Terpenoid backbone biosynthesis in uncultured Gardnerella sp.
Subsystem of 293424.3 (emmamglass/bacterialvaginosis_interactions), a genome-scale metabolic model of uncultured Gardnerella sp.. It holds 9 reactions and 6 genes.
The model file names no subsystems; reactions are grouped by the subsystem or pathway that their identifiers have in BiGG, VMH, KEGG or MetaCyc, so a group may be only a fragment of its pathway.
Identifiers like tfr:BR63_04245 are KEGG genes, often of other species, which seem to stand in for this genome's matching genes.

1. (E)-4-hydroxy-3-methylbut-2-en-1-yl diphosphate reductase, EC 1.17.1.2
   1-Hydroxy-2-methyl-2-butenyl 4-diphosphate + NADH + H+ → H2O + NAD + DMAPP  (cytosol)
   Genes: tfr:BR63_04245

2. Isopentenylpyrophosphate Isomerase, EC 5.3.3.2
   Isopentenyldiphosphate ⇌ DMAPP  (cytosol)
   Genes: gva:HMPREF0424_0314

3. (2E,6E)-farnesyl diphosphate synthetase, EC 2.5.1.1
   Isopentenyldiphosphate + DMAPP → PPi + H+ + Geranyldiphosphate  (cytosol)
   Genes: gva:HMPREF0424_0690

4. (2E,6E)-farnesyl diphosphate synthase, EC 2.5.1.10
   Geranyldiphosphate + Isopentenyldiphosphate → Farnesyldiphosphate + PPi + H+  (cytosol)
   Genes: gva:HMPREF0424_0690

5. Trans,Trans-Farnesyl-Diphosphate:Isopentenyl-Diphosphate Farnesyltranstransferase, EC 2.5.1.29
   Isopentenyldiphosphate + Farnesyldiphosphate → Geranylgeranyl diphosphate + PPi + H+  (cytosol)
   Genes: gva:HMPREF0424_0690

6. (E)-4-hydroxy-3-methylbut-2-en-1-yl diphosphate reductase, EC 1.17.1.2
   NADPH + H+ + 1-Hydroxy-2-methyl-2-butenyl 4-diphosphate → H2O + NADP + Isopentenyldiphosphate  (cytosol)
   Genes: tfr:BR63_04245

7. Di-Trans,Poly-Cis-Decaprenyl-Diphosphate:Isopentenyl-Diphosphate, EC 2.5.1.31
   trans,trans,cis-Geranylgeranyl diphosphate + 7 Isopentenyldiphosphate → 7 PPi + 7 H+ + Bactoprenyl diphosphate  (cytosol)
   Genes: gva:HMPREF0424_0451

8. Atp:(R)-5-Diphosphomevalonate Carboxy-Lyase (Adding Atp; Isopentenyl-Diphosphate-Forming), EC 4.1.1.33
   5-diphosphomevalonate + ATP → Isopentenyldiphosphate + ADP + Phosphate + CO2  (cytosol)
   Genes: gva:HMPREF0424_0313

9. Hydroxymethylglutaryl-Coa Reductase, EC 1.1.1.88
   Mevalonic acid + 2 NAD + CoA ⇌ 2 NADH + 2 H+ + HMG-CoA  (cytosol)
   Genes: gva:HMPREF0424_0360

Genes: gva:HMPREF0424_0314, tfr:BR63_04245, gva:HMPREF0424_0451, gva:HMPREF0424_0313, gva:HMPREF0424_0360, gva:HMPREF0424_0690